Organism: Rattus norvegicus

Reactions catalysed:
Pantetheine 4'-phosphate + Adenosine triphosphate => Dephospho-CoA + Pyrophosphate
Adenosine triphosphate + Dephospho-CoA => Adenosine diphosphate + Coenzyme A

Enzyme or complex: Bifunctional coenzyme A synthase (Dephospho-CoA kinase domain-containing protein, Dcakd, UniProt Q6AY55)